Organism: Photorhabdus hindustanensis. Proteins placed by automatic annotation (unreviewed entries).

Sub-pathway: XMP from xanthine
Step 1 of 1: xanthine phosphoribosyltransferase (EC 2.4.2.22); hypoxanthine phosphoribosyltransferase (EC 2.4.2.8). Genes: gpt (C6H66_16675, A0A0A0CKQ0)
  XMP + diphosphate = xanthine + 5-phospho-alpha-D-ribose 1-diphosphate [RHEA:10800]
  GMP + diphosphate = guanine + 5-phospho-alpha-D-ribose 1-diphosphate [RHEA:25424]
  IMP + diphosphate = hypoxanthine + 5-phospho-alpha-D-ribose 1-diphosphate [RHEA:17973]

Pathway: XMP biosynthesis via salvage pathway (purine metabolism) in Photorhabdus hindustanensis.
